Pathway: Fatty acid biosynthesis - Lentisphaera profundi
KEGG pathway lpro00061
Organism: Lentisphaera profundi (Prokaryotes > Bacteria > Lentisphaerota > Lentisphaera)
The steps and any description are KEGG's general ones. This genome's genes are matched to them by orthology.
Only part of this genome's gene assignments is listed here.
Class: Metabolism > Lipid metabolism

Fatty acid biosynthesis, initiation (module M00082, partly present)
1) Acetyl-CoA <=> Malonyl-CoA. ATP + Acetyl-CoA + HCO3- <=> ADP + Orthophosphate + Malonyl-CoA (R00742, EC 6.4.1.2). Catalysed by acetyl-CoA carboxylase, biotin carboxylase subunit: PQO03_12465; acetyl-CoA carboxylase carboxyl transferase subunit alpha: PQO03_06980; acetyl-CoA carboxylase carboxyl transferase subunit beta: accD (PQO03_19400); acetyl-CoA carboxylase biotin carboxyl carrier protein: accB (PQO03_11190).
2) Malonyl-CoA => Malonyl-[acyl-carrier protein]. Reaction R01626.
3) From the substrate of step 1: Acetyl-CoA => Acetyl-[acyl-carrier protein]. Reaction R01624.
4) Acetyl-[acyl-carrier protein] + Malonyl-[acyl-carrier protein] => Acetoacetyl-[acp]. Acetyl-[acyl-carrier protein] + Malonyl-[acyl-carrier protein] <=> Acetoacetyl-[acp] + CO2 + Acyl-carrier protein (R04355, EC 2.3.1.179). Catalysed by 3-oxoacyl-[acyl-carrier-protein] synthase II: PQO03_09150, fabF (PQO03_10200).
- Alternative to steps 3-4: Acetyl-CoA + Malonyl-[acyl-carrier protein] => Acetoacetyl-[acp]. Acetyl-CoA + Malonyl-[acyl-carrier protein] <=> Acetoacetyl-[acp] + CoA + CO2 (R10707, EC 2.3.1.180). Catalysed by 3-oxoacyl-[acyl-carrier-protein] synthase III: PQO03_10185.

Further reactions
- Acetoacetyl-[acp] <=> (3R)-3-Hydroxybutanoyl-[acyl-carrier protein]. (3R)-3-Hydroxybutanoyl-[acyl-carrier protein] + NADP+ <=> Acetoacetyl-[acp] + NADPH + H+ (R04533, EC 1.1.1.100). Catalysed by 3-oxoacyl-[acyl-carrier protein] reductase: PQO03_08225, fabG (PQO03_10190), fabG (PQO03_18410).
- But-2-enoyl-[acyl-carrier protein] <=> Butyryl-[acp]. Butyryl-[acp] + NAD+ <=> But-2-enoyl-[acyl-carrier protein] + NADH + H+ (R04429, EC 1.3.1.9). Catalysed by enoyl-[acyl-carrier protein] reductase I: PQO03_06285, PQO03_07110.
- But-2-enoyl-[acyl-carrier protein] <=> Butyryl-[acp]. Butyryl-[acp] + NADP+ <=> But-2-enoyl-[acyl-carrier protein] + NADPH + H+ (R04430, EC 1.3.1.10). Catalysed by enoyl-[acyl-carrier protein] reductase I: PQO03_06285, PQO03_07110.
- Butyryl-[acp] + Malonyl-[acyl-carrier protein] => 3-Oxohexanoyl-[acp]. Butyryl-[acp] + Malonyl-[acyl-carrier protein] <=> 3-Oxohexanoyl-[acp] + CO2 + Acyl-carrier protein (R04952, EC 2.3.1.179). Catalysed by 3-oxoacyl-[acyl-carrier-protein] synthase II: PQO03_09150, fabF.
- 3-Oxohexanoyl-[acp] <=> (3R)-3-Hydroxyhexanoyl-[acyl-carrier protein]. (3R)-3-Hydroxyhexanoyl-[acyl-carrier protein] + NADP+ <=> 3-Oxohexanoyl-[acp] + NADPH + H+ (R04953, EC 1.1.1.100). Catalysed by 3-oxoacyl-[acyl-carrier protein] reductase: PQO03_08225, fabG.
- trans-Hex-2-enoyl-[acp] <=> Hexanoyl-[acp]. Hexanoyl-[acp] + NAD+ <=> trans-Hex-2-enoyl-[acp] + NADH + H+ (R04955, EC 1.3.1.9). Catalysed by enoyl-[acyl-carrier protein] reductase I: PQO03_06285, PQO03_07110.
- trans-Hex-2-enoyl-[acp] <=> Hexanoyl-[acp]. Hexanoyl-[acp] + NADP+ <=> trans-Hex-2-enoyl-[acp] + NADPH + H+ (R04956, EC 1.3.1.10). Catalysed by enoyl-[acyl-carrier protein] reductase I: PQO03_06285, PQO03_07110.
- Hexanoyl-[acp] + Malonyl-[acyl-carrier protein] => 3-Oxooctanoyl-[acp]. Hexanoyl-[acp] + Malonyl-[acyl-carrier protein] <=> 3-Oxooctanoyl-[acp] + CO2 + Acyl-carrier protein (R04957, EC 2.3.1.179). Catalysed by 3-oxoacyl-[acyl-carrier-protein] synthase II: PQO03_09150, fabF.
- 3-Oxooctanoyl-[acp] <=> (3R)-3-Hydroxyoctanoyl-[acyl-carrier protein]. (3R)-3-Hydroxyoctanoyl-[acyl-carrier protein] + NADP+ <=> 3-Oxooctanoyl-[acp] + NADPH + H+ (R04536, EC 1.1.1.100). Catalysed by 3-oxoacyl-[acyl-carrier protein] reductase: PQO03_08225, fabG.
- trans-Oct-2-enoyl-[acp] <=> Octanoyl-[acp]. Octanoyl-[acp] + NAD+ <=> trans-Oct-2-enoyl-[acp] + NADH + H+ (R04958, EC 1.3.1.9). Catalysed by enoyl-[acyl-carrier protein] reductase I: PQO03_06285, PQO03_07110.
- trans-Oct-2-enoyl-[acp] <=> Octanoyl-[acp]. Octanoyl-[acp] + NADP+ <=> trans-Oct-2-enoyl-[acp] + NADPH + H+ (R04959, EC 1.3.1.10). Catalysed by enoyl-[acyl-carrier protein] reductase I: PQO03_06285, PQO03_07110.
- Octanoyl-[acp] + Malonyl-[acyl-carrier protein] => 3-Oxodecanoyl-[acp]. Octanoyl-[acp] + Malonyl-[acyl-carrier protein] <=> 3-Oxodecanoyl-[acp] + CO2 + Acyl-carrier protein (R04960, EC 2.3.1.179). Catalysed by 3-oxoacyl-[acyl-carrier-protein] synthase II: PQO03_09150, fabF.
- 3-Oxodecanoyl-[acp] <=> (3R)-3-Hydroxydecanoyl-[acyl-carrier protein]. (3R)-3-Hydroxydecanoyl-[acyl-carrier protein] + NADP+ <=> 3-Oxodecanoyl-[acp] + NADPH (R04534, EC 1.1.1.100). Catalysed by 3-oxoacyl-[acyl-carrier protein] reductase: PQO03_08225, fabG.
- trans-Dec-2-enoyl-[acp] <=> Decanoyl-[acp]. Decanoyl-[acp] + NAD+ <=> trans-Dec-2-enoyl-[acp] + NADH + H+ (R04961, EC 1.3.1.9). Catalysed by enoyl-[acyl-carrier protein] reductase I: PQO03_06285, PQO03_07110.
- trans-Dec-2-enoyl-[acp] <=> Decanoyl-[acp]. Decanoyl-[acp] + NADP+ <=> trans-Dec-2-enoyl-[acp] + NADPH + H+ (R04962, EC 1.3.1.10). Catalysed by enoyl-[acyl-carrier protein] reductase I: PQO03_06285, PQO03_07110.
- Decanoyl-[acp] + Malonyl-[acyl-carrier protein] => 3-Oxododecanoyl-[acp]. Decanoyl-[acp] + Malonyl-[acyl-carrier protein] <=> 3-Oxododecanoyl-[acp] + CO2 + Acyl-carrier protein (R04963, EC 2.3.1.179). Catalysed by 3-oxoacyl-[acyl-carrier-protein] synthase II: PQO03_09150, fabF.
- 3-Oxododecanoyl-[acp] <=> (3R)-3-Hydroxydodecanoyl-[acyl-carrier protein]. (3R)-3-Hydroxydodecanoyl-[acyl-carrier protein] + NADP+ <=> 3-Oxododecanoyl-[acp] + NADPH + H+ (R04964, EC 1.1.1.100). Catalysed by 3-oxoacyl-[acyl-carrier protein] reductase: PQO03_08225, fabG.
- trans-Dodec-2-enoyl-[acp] <=> Dodecanoyl-[acyl-carrier protein]. Dodecanoyl-[acyl-carrier protein] + NAD+ <=> trans-Dodec-2-enoyl-[acp] + NADH + H+ (R04724, EC 1.3.1.9). Catalysed by enoyl-[acyl-carrier protein] reductase I: PQO03_06285, PQO03_07110.
- trans-Dodec-2-enoyl-[acp] <=> Dodecanoyl-[acyl-carrier protein]. Dodecanoyl-[acyl-carrier protein] + NADP+ <=> trans-Dodec-2-enoyl-[acp] + NADPH + H+ (R04725, EC 1.3.1.10). Catalysed by enoyl-[acyl-carrier protein] reductase I: PQO03_06285, PQO03_07110.
- Dodecanoyl-[acyl-carrier protein] + Malonyl-[acyl-carrier protein] => 3-Oxotetradecanoyl-[acp]. Dodecanoyl-[acyl-carrier protein] + Malonyl-[acyl-carrier protein] <=> 3-Oxotetradecanoyl-[acp] + CO2 + Acyl-carrier protein (R04726, EC 2.3.1.179). Catalysed by 3-oxoacyl-[acyl-carrier-protein] synthase II: PQO03_09150, fabF.
- 3-Oxotetradecanoyl-[acp] <=> (3R)-3-Hydroxytetradecanoyl-[acyl-carrier protein]. (3R)-3-Hydroxytetradecanoyl-[acyl-carrier protein] + NADP+ <=> 3-Oxotetradecanoyl-[acp] + NADPH + H+ (R04566, EC 1.1.1.100). Catalysed by 3-oxoacyl-[acyl-carrier protein] reductase: PQO03_08225, fabG.
- trans-Tetradec-2-enoyl-[acp] <=> Tetradecanoyl-[acp]. Tetradecanoyl-[acp] + NAD+ <=> trans-Tetradec-2-enoyl-[acp] + NADH + H+ (R04966, EC 1.3.1.9). Catalysed by enoyl-[acyl-carrier protein] reductase I: PQO03_06285, PQO03_07110.
- trans-Tetradec-2-enoyl-[acp] <=> Tetradecanoyl-[acp]. Tetradecanoyl-[acp] + NADP+ <=> trans-Tetradec-2-enoyl-[acp] + NADPH + H+ (R04967, EC 1.3.1.10). Catalysed by enoyl-[acyl-carrier protein] reductase I: PQO03_06285, PQO03_07110.
- Tetradecanoyl-[acp] + Malonyl-[acyl-carrier protein] => 3-Oxohexadecanoyl-[acp]. Tetradecanoyl-[acp] + Malonyl-[acyl-carrier protein] <=> 3-Oxohexadecanoyl-[acp] + CO2 + Acyl-carrier protein (R04968, EC 2.3.1.179). Catalysed by 3-oxoacyl-[acyl-carrier-protein] synthase II: PQO03_09150, fabF.
- 3-Oxohexadecanoyl-[acp] <=> (3R)-3-Hydroxypalmitoyl-[acyl-carrier protein]. (3R)-3-Hydroxypalmitoyl-[acyl-carrier protein] + NADP+ <=> 3-Oxohexadecanoyl-[acp] + NADPH + H+ (R04543, EC 1.1.1.100). Catalysed by 3-oxoacyl-[acyl-carrier protein] reductase: PQO03_08225, fabG.
- trans-Hexadec-2-enoyl-[acp] <=> Hexadecanoyl-[acp]. Hexadecanoyl-[acp] + NAD+ <=> trans-Hexadec-2-enoyl-[acp] + NADH + H+ (R04969, EC 1.3.1.9). Catalysed by enoyl-[acyl-carrier protein] reductase I: PQO03_06285, PQO03_07110.
- trans-Hexadec-2-enoyl-[acp] <=> Hexadecanoyl-[acp]. Hexadecanoyl-[acp] + NADP+ <=> trans-Hexadec-2-enoyl-[acp] + NADPH + H+ (R04970, EC 1.3.1.10). Catalysed by enoyl-[acyl-carrier protein] reductase I: PQO03_06285, PQO03_07110.
- Hexadecanoic acid => Palmitoyl-CoA. ATP + Hexadecanoic acid + CoA <=> AMP + Palmitoyl-CoA + Diphosphate (R01280, EC 6.2.1.3). Catalysed by long-chain-fatty-acid---CoA ligase: PQO03_03710, PQO03_16955.
- Acyl-[acyl-carrier protein] + Malonyl-[acyl-carrier protein] => 3-Oxoacyl-[acyl-carrier protein]. Acyl-[acyl-carrier protein] + Malonyl-[acyl-carrier protein] <=> 3-Oxoacyl-[acyl-carrier protein] + CO2 + Acyl-carrier protein (R02768, EC 2.3.1.179). Catalysed by 3-oxoacyl-[acyl-carrier-protein] synthase II: PQO03_09150, fabF.
- 3-Oxoacyl-[acyl-carrier protein] <=> (3R)-3-Hydroxyacyl-[acyl-carrier protein]. (3R)-3-Hydroxyacyl-[acyl-carrier protein] + NADP+ <=> 3-Oxoacyl-[acyl-carrier protein] + NADPH + H+ (R02767, EC 1.1.1.100). Catalysed by 3-oxoacyl-[acyl-carrier protein] reductase: PQO03_08225, fabG.
- trans-2,3-Dehydroacyl-[acyl-carrier protein] <=> Acyl-[acyl-carrier protein]. Acyl-[acyl-carrier protein] + NAD+ <=> trans-2,3-Dehydroacyl-[acyl-carrier protein] + NADH + H+ (R01403, EC 1.3.1.9). Catalysed by enoyl-[acyl-carrier protein] reductase I: PQO03_06285, PQO03_07110.
- trans-2,3-Dehydroacyl-[acyl-carrier protein] <=> Acyl-[acyl-carrier protein]. Acyl-[acyl-carrier protein] + NADP+ <=> trans-2,3-Dehydroacyl-[acyl-carrier protein] + NADPH + H+ (R01404, EC 1.3.1.10). Catalysed by enoyl-[acyl-carrier protein] reductase I: PQO03_06285, PQO03_07110.
- Hexadecanoyl-[acp] + Malonyl-[acyl-carrier protein] => 3-Oxostearoyl-[acp]. Hexadecanoyl-[acp] + Malonyl-[acyl-carrier protein] <=> 3-Oxostearoyl-[acp] + Acyl-carrier protein + CO2 (R07762, EC 2.3.1.179). Catalysed by 3-oxoacyl-[acyl-carrier-protein] synthase II: PQO03_09150, fabF.
- 3-Oxostearoyl-[acp] <=> (3R)-3-Hydroxyoctadecanoyl-[acyl-carrier protein]. 3-Oxostearoyl-[acp] + NADPH + H+ <=> (3R)-3-Hydroxyoctadecanoyl-[acyl-carrier protein] + NADP+ (R07763, EC 1.1.1.100). Catalysed by 3-oxoacyl-[acyl-carrier protein] reductase: PQO03_08225, fabG.
- (2E)-Octadecenoyl-[acp] <=> Octadecanoyl-[acyl-carrier protein]. (2E)-Octadecenoyl-[acp] + NADH + H+ <=> Octadecanoyl-[acyl-carrier protein] + NAD+ (R07765, EC 1.3.1.9). Catalysed by enoyl-[acyl-carrier protein] reductase I: PQO03_06285, PQO03_07110.
- Long-chain fatty acid => Long-chain acyl-CoA. ATP + Long-chain fatty acid + CoA <=> AMP + Diphosphate + Long-chain acyl-CoA (R00390, EC 6.2.1.3). Catalysed by long-chain-fatty-acid---CoA ligase: PQO03_03710, PQO03_16955.

Modules complete in this genome
- beta-Oxidation, acyl-CoA synthesis (M00086)
